A KEGG organism pathway
Organism: Phaeobacter gallaeciensis DSM 26640 (Prokaryotes > Bacteria > Alphaproteobacteria > Phaeobacter)
The steps and any description are KEGG's general ones. This genome's genes are matched to them by orthology.

## Interactions and regulation (reference wiring, genes placed by orthology)
- Key: -> activation, -| inhibition, => induced expression, =| repressed expression, --- binding, -+- dissociation, ..> indirect effect, -/- lost interaction, ... state change.
- Orthophosphate is linked to the complex of Gal_01826 [pstB] + Gal_01825 [pstA] + Gal_01824 [pstC] + Gal_01823 [pstS]/Gal_03523 [pstS] (relation type not given)
- Tungstate is linked to the complex of Gal_00650 [tupC] + Gal_00649 [tupB] + Gal_00651 [tupA] (relation type not given)
- Orthophosphoric monoester is linked to the complex of Gal_03084 [phnC] + Gal_03081 [phnE]/Gal_03082 [phnE] + Gal_03083 [phnD] (relation type not given)
- Spermidine/Putrescine is linked to the complex of Gal_00117 [potA] + Gal_00118 [potB] + Gal_00119 [potC] + Gal_00116 [potD] (relation type not given)
- Thiamine is linked to the complex of Gal_03469 [thiQ] + Gal_03470 [thiP] + Gal_03471 [thiB] (relation type not given)
- Fe3+ is linked to the complex of Gal_02425 [afuC] + Gal_03315 [afuB] + Gal_03312 [afuA]/Gal_02700 [afuA] (relation type not given)
- Molybdate is linked to the complex of Gal_03939 [modC] + Gal_03938 [modB] + Gal_03937 [modA] (relation type not given)
- L-Amino acid is linked to the complex of Gal_00336 [aapP] + Gal_00335 [aapM] + Gal_00334 [aapQ] + Gal_00333 [aapJ] (relation type not given)
- Putrescine is linked to the complex of Gal_03512 [potI] + Gal_03510 [potG] + Gal_03509 [potF] + Gal_03511 [potH] (relation type not given)
- S-Methyl-L-cysteine is linked to the complex of Gal_04401 [yxeO] + Gal_04402 [yxeN] + Gal_04403 [yxeM] (relation type not given)
- Maltose/Maltodextrin is linked to Gal_00629 [malK] group (Gal_00629 [malK], Gal_02086 [malK], Gal_02748 [malK], Gal_00694 [msmX], Gal_04209 [msmX], Gal_04210 [msmX], Gal_04264 [msmX]) (relation type not given)
- Betaine/Choline/L-Proline is linked to the complex of Gal_00162 [proV] + Gal_00163 [proW] + Gal_00161 [proX]/Gal_04205 [proX] (relation type not given)
- Galactose oligosaccharide/Cyclomaltodextrin/Maltodextrin is linked to Gal_00629 [malK] group (relation type not given)
- L-Valine/L-Leucine/L-Isoleucine is linked to the complex of Gal_00105 [livF] group (Gal_00105 [livF], Gal_01811 [livF], Gal_01690 [livF], Gal_02142 [livF], Gal_03244 [livF], Gal_03280 [livF], Gal_03317 [livF], Gal_04187 [livF]) + Gal_00106 [livG] group (Gal_00106 [livG], Gal_01812 [livG], Gal_01689 [livG], Gal_02141 [livG], Gal_03245 [livG], Gal_03281 [livG], Gal_04188 [livG], Gal_03323 [livG]) + Gal_00103 [livM] group (Gal_00103 [livM], Gal_01808 [livM], Gal_01688 [livM], Gal_03246 [livM], Gal_03282 [livM], Gal_03319 [livM], Gal_04185 [livM]) + Gal_00104 [livH] group (Gal_00104 [livH], Gal_01809 [livH], Gal_01687 [livH], Gal_03247 [livH], Gal_03283 [livH], Gal_04186 [livH], Gal_03322 [livH], Gal_02139 [livH]) + Gal_00107 [livK] group (Gal_00107 [livK], Gal_01813 [livK], Gal_01686 [livK], Gal_03284 [livK], Gal_04189 [livK], Gal_03318 [livK], Gal_02138 [livK], Gal_03242 [livK]) (relation type not given)
- Melibiose/Raffinose/Isomaltotriose is linked to the complex of Gal_00694 [msmX] group (Gal_00694 [msmX], Gal_04209 [msmX], Gal_04210 [msmX], Gal_04264 [msmX]) + Gal_00631 [msmG] + Gal_00632 [msmF] + Gal_00633 [msmE] (relation type not given)
- Mannitol/D-Sorbitol is linked to the complex of Gal_00629 [malK] group + Gal_02085 [smoG] + Gal_02084 [smoF] + Gal_02083 [smoE] (relation type not given)
- Urea is linked to the complex of Gal_03425 [urtE] + Gal_03426 [urtD] + Gal_03427 [urtC] + Gal_03428 [urtB] + Gal_03429 [urtA] (relation type not given)
- Sucrose/Maltose/alpha,alpha-Trehalose is linked to the complex of Gal_02705 [aglE] + Gal_02701 [aglK] group (Gal_02701 [aglK], Gal_00694 [msmX], Gal_04209 [msmX], Gal_04210 [msmX], Gal_04264 [msmX]) + Gal_02703 [aglG] + Gal_02704 [aglF] (relation type not given)
- alpha,alpha-Trehalose/Maltose is linked to Gal_00629 [malK]/Gal_02086 [malK]/Gal_02748 [malK] (relation type not given)
- Cellobiose is linked to Gal_00694 [msmX] group (relation type not given)
- alpha-1,5-L-Arabinobiose/alpha-1,5-L-Arabinotriose/alpha-1,5-L-Arabinotetraose is linked to Gal_00694 [msmX] group (relation type not given)
- Chitobiose is linked to Gal_00694 [msmX] group (relation type not given)
- Phospholipid is linked to the complex of Gal_02405 [mlaF] + Gal_02404 [mlaE] + Gal_00494 [mlaC] + Gal_02148 [mlaD] (relation type not given)
- D-Glucose/D-Mannose is linked to the complex of Gal_00694 [msmX] group + Gal_04265 [gtsC] + Gal_04266 [gtsB] + Gal_04267 [gtsA] (relation type not given)
- Adenosine/Inosine/Uridine is linked to the complex of Gal_03105 [bmpA]/Gal_00738 [bmpA]/Gal_00608 [bmpA] + Gal_00735 [nupC]/Gal_03108 [nupC]/Gal_00609 [nupC] + Gal_00737 [nupA]/Gal_03106 [nupA]/Gal_00612 [nupA] + Gal_00736 [nupB]/Gal_03107 [nupB]/Gal_00610 [nupB] (relation type not given)
- D-Xylose is linked to the complex of Gal_03768 [xylG] + Gal_03767 [xylH] + Gal_03766 [xylF] (relation type not given)
- AI-2/D-Ribose/D-Xylose is linked to the complex of Gal_04308 [rbsA] + Gal_04309 [rbsC]/Gal_04310 [rbsC] + Gal_04312 [rbsB] (relation type not given)
- D-Fructose is linked to the complex of Gal_00621 [frcA] + Gal_00620 [frcC] + Gal_00619 [frcB] (relation type not given)
- sn-Glycerol 3-phosphate is linked to the complex of Gal_03232 [ugpC] + Gal_03233 [ugpE] + Gal_03234 [ugpA] + Gal_03235 [ugpB] (relation type not given)
- Glycerol is linked to the complex of Gal_02985 [glpS] + Gal_02988 [glpQ] + Gal_02987 [glpP] + Gal_02984 [glpV] + Gal_02986 [glpT] (relation type not given)

## Genes
- Gal_00651: ABC-type tungstate transport system, permease component [K05772]
- Gal_00649: ABC-type tungstate transport system, periplasmic component [K05773]
- Gal_00650: phosphate ABC transporter ATP-binding protein, PhoT family [K06857; EC 7.3.2.6]
- Gal_03937: molybdenum ABC transporter, periplasmic molybdate-binding protein [K02020]
- Gal_03938: molybdate ABC transporter, permease protein [K02018]
- Gal_03939: molybdenum ABC transporter, ATP-binding protein [K02017; EC 7.3.2.5]
- Gal_03312: ABC-type Fe3+ transport system, periplasmic component [K02012]
- Gal_02700: ABC-type Fe3+ transport system, periplasmic component [K02012]
- Gal_03315: ABC-type Fe3+ transport system, permease component [K02011]
- Gal_02425: ABC-type spermidine/putrescine transport system, ATPase component [K02010; EC 7.2.2.7]
- Gal_03471: thiamine ABC transporter, periplasmic binding protein [K02064]
- Gal_03470: ABC-type Fe3+ transport system, permease component [K02063]
- Gal_03469: ABC-type thiamine transport system, ATPase component [K02062; EC 7.6.2.15]
- Gal_00116: Spermidine/putrescine-binding protein periplasmic protein [K11069]
- Gal_00119: ABC-type spermidine/putrescine transport system, permease component II [K11070]
- Gal_00118: ABC-type spermidine/putrescine transport system, permease component I [K11071]
- Gal_00117: ABC-type spermidine/putrescine transport system, ATPase component [K11072; EC 7.6.2.11]
- Gal_03509: Spermidine/putrescine-binding protein periplasmic protein [K11073]
- Gal_03512: ABC-type spermidine/putrescine transport system, permease component II [K11074]
- Gal_03511: ABC-type spermidine/putrescine transport system, permease component I [K11075]
- Gal_03510: spermidine/putrescine ABC transporter ATP-binding protein subunit [K11076; EC 7.6.2.16]
- Gal_00161: ABC-type proline/glycine betaine transport system, periplasmic component [K02002]
- Gal_04205: ABC-type proline/glycine betaine transport system, periplasmic component [K02002]
- Gal_00163: ABC-type proline/glycine betaine transport system, permease component [K02001]
- Gal_00162: glycine betaine/L-proline transport ATP binding protein subunit [K02000; EC 7.6.2.9]
- Gal_00629: carbohydrate ABC transporter ATP-binding protein, CUT1 family [K10111; EC 7.5.2.-]
- Gal_02086: sorbitol ABC transporter ATP-binding protein/mannitol ABC transporter ATP-binding protein [K10111; EC 7.5.2.-]
- Gal_02748: carbohydrate ABC transporter ATP-binding protein, CUT1 family [K10111; EC 7.5.2.-]
- Gal_00694: carbohydrate ABC transporter ATP-binding protein, CUT1 family [K10112; EC 7.5.2.-]
- Gal_04209: carbohydrate ABC transporter ATP-binding protein, CUT1 family [K10112; EC 7.5.2.-]
- Gal_04210: carbohydrate ABC transporter ATP-binding protein, CUT1 family [K10112; EC 7.5.2.-]
- Gal_04264: carbohydrate ABC transporter ATP-binding protein, CUT1 family [K10112; EC 7.5.2.-]
- Gal_00633: carbohydrate ABC transporter substrate-binding protein, CUT1 family [K10117]
- Gal_00632: carbohydrate ABC transporter membrane protein 1, CUT1 family [K10118]
- Gal_00631: carbohydrate ABC transporter membrane protein 2, CUT1 family [K10119]
- Gal_02083: sorbitol-binding protein/mannitol-binding protein [K10227]
- Gal_02084: sorbitol ABC transporter membrane protein/mannitol ABC transporter membrane protein [K10228]
- Gal_02085: sorbitol ABC transporter membrane protein/mannitol ABC transporter membrane protein [K10229]
- Gal_02705: maltose/trehalose/sucrose-binding protein [K10232]
- Gal_02704: maltose/trehalose/sucrose ABC transporter membrane protein [K10233]
- Gal_02703: maltose/trehalose/sucrose ABC transporter membrane protein [K10234]
- Gal_02701: maltose/trehalose/sucrose ABC transporter ATP-binding protein [K10235]
- Gal_00494: ABC-type transport system [K07323]
- Gal_02148: ABC-type transport system involved in resistance to organic solvent, periplasmic component [K02067]
- Gal_02404: putative integral membrane protein [K02066]
- Gal_02405: ABC-type transport system involved in resistance to organic solvent, ATPase component [K02065]
- Gal_03105: nucleoside-binding protein [K07335]
- Gal_00738: nucleoside-binding protein [K07335]
- Gal_00608: nucleoside-binding protein [K07335]
- Gal_00736: nucleoside ABC transporter membrane protein [K23535]
- Gal_03107: nucleoside ABC transporter membrane protein [K23535]
- Gal_00610: nucleoside ABC transporter membrane protein [K23535]
- Gal_00735: nucleoside ABC transporter membrane protein [K23536]
- Gal_03108: nucleoside ABC transporter membrane protein [K23536]
- Gal_00609: nucleoside ABC transporter membrane protein [K23536]
- Gal_00737: nucleoside ABC transporter ATP-binding protein [K23537]
- Gal_03106: nucleoside ABC transporter ATP-binding protein [K23537]
- Gal_00612: nucleoside ABC transporter ATP-binding protein [K23537]
- Gal_04267: carbohydrate ABC transporter substrate-binding protein, CUT1 family [K17315]
- Gal_04266: carbohydrate ABC transporter membrane protein 1, CUT1 family [K17316]
- Gal_04265: carbohydrate ABC transporter membrane protein 2, CUT1 family [K17317]
- Gal_04312: monosaccharide ABC transporter substrate-binding protein, CUT2 family [K10439]
- Gal_04309: monosaccharide ABC transporter membrane protein, CUT2 family [K10440]
- Gal_04310: monosaccharide ABC transporter membrane protein, CUT2 family [K10440]
- Gal_04308: monosaccharide ABC transporter ATP-binding protein, CUT2 family [K10441; EC 7.5.2.7]
- Gal_03766: xylose-binding protein [K10543]
- Gal_03767: ABC-type xylose transport system, permease component [K10544]
- Gal_03768: monosaccharide ABC transporter ATP-binding protein, CUT2 family [K10545; EC 7.5.2.10]
- Gal_00619: mannose-binding protein/fructose-binding protein/ribose-binding protein [K10552]
- Gal_00620: mannose/fructose/ribose ABC transporter membrane protein [K10553]
- Gal_00621: mannose/fructose/ribose ABC transporter ATP-binding protein [K10554]
- Gal_02984: carbohydrate ABC transporter substrate-binding protein, CUT1 family [K17321]
- Gal_02987: carbohydrate ABC transporter membrane protein 1, CUT1 family [K17322]
- Gal_02988: carbohydrate ABC transporter membrane protein 2, CUT1 family [K17323]
- Gal_02985: carbohydrate ABC transporter ATP-binding protein, CUT1 family [K17324]
- Gal_02986: carbohydrate ABC transporter ATP-binding protein, CUT1 family [K17325]
- Gal_03235: carbohydrate ABC transporter substrate-binding protein, CUT1 family [K05813]
- Gal_03234: carbohydrate ABC transporter membrane protein 1, CUT1 family [K05814]
- Gal_03233: carbohydrate ABC transporter membrane protein 2, CUT1 family [K05815]
- Gal_03232: carbohydrate ABC transporter ATP-binding protein, CUT1 family [K05816; EC 7.6.2.10]
- Gal_01823: phosphate ABC transporter substrate-binding protein, PhoT family [K02040]
- Gal_03523: phosphate ABC transporter substrate-binding protein, PhoT family [K02040]
- Gal_01824: phosphate ABC transporter membrane protein 1, PhoT family [K02037]
- Gal_01825: phosphate ABC transporter membrane protein 2, PhoT family [K02038]
- Gal_01826: phosphate ABC transporter ATP-binding protein, PhoT family [K02036; EC 7.3.2.1]
- Gal_03083: phosphonate ABC transporter, periplasmic phosphonate binding protein [K02044]
- Gal_03081: phosphonate ABC transporter, permease protein PhnE [K02042]
- Gal_03082: phosphonate ABC transporter, permease protein PhnE [K02042]
- Gal_03084: phosphonate ABC transporter, ATP-binding protein [K02041; EC 7.3.2.2]
- Gal_00333: L-glutamine/L-glutamate/L-aspartate/L-asparagine-binding protein [K09969]
- Gal_00334: L-glutamine/L-glutamate/L-aspartate/L-asparagine ABC transporter membrane protein [K09970]
- Gal_00335: L-glutamine/L-glutamate/L-aspartate/L-asparagine ABC transporter membrane protein [K09971]
- Gal_00336: ABC-type polar amino acid transport system, ATPase component [K09972; EC 7.4.2.1]
- Gal_04403: amino acid ABC transporter substrate-binding protein, PAAT family [K16961]
- Gal_04402: amino acid ABC transporter membrane protein, PAAT family [K16962]
- Gal_04401: amino acid ABC transporter ATP-binding protein, PAAT family [K16963]
- Gal_00107: amino acid/amide ABC transporter substrate-binding protein, HAAT family [K01999]
- Gal_01813: amino acid/amide ABC transporter substrate-binding protein, HAAT family [K01999]
- Gal_01686: amino acid/amide ABC transporter substrate-binding protein, HAAT family [K01999]
- Gal_03284: amino acid/amide ABC transporter substrate-binding protein, HAAT family [K01999]
- Gal_04189: amino acid/amide ABC transporter substrate-binding protein, HAAT family [K01999]
- Gal_03318: amino acid/amide ABC transporter substrate-binding protein, HAAT family [K01999]
- Gal_02138: amino acid/amide ABC transporter substrate-binding protein, HAAT family [K01999]
- Gal_03242: amino acid/amide ABC transporter substrate-binding protein, HAAT family [K01999]
- Gal_00104: amino acid/amide ABC transporter membrane protein 1, HAAT family [K01997]
- Gal_01809: amino acid/amide ABC transporter membrane protein 1, HAAT family [K01997]
- Gal_01687: amino acid/amide ABC transporter membrane protein 1, HAAT family [K01997]
- Gal_03247: amino acid/amide ABC transporter membrane protein 1, HAAT family [K01997]
- Gal_03283: amino acid/amide ABC transporter membrane protein 1, HAAT family [K01997]
- Gal_04186: amino acid/amide ABC transporter membrane protein 1, HAAT family [K01997]
- Gal_03322: amino acid/amide ABC transporter membrane protein 1, HAAT family [K01997]
- Gal_02139: amino acid/amide ABC transporter membrane protein 1, HAAT family [K01997]
- Gal_00103: amino acid/amide ABC transporter membrane protein 2, HAAT family [K01998]
- Gal_01808: amino acid/amide ABC transporter membrane protein 2, HAAT family [K01998]
- Gal_01688: amino acid/amide ABC transporter membrane protein 2, HAAT family [K01998]
- Gal_03246: amino acid/amide ABC transporter membrane protein 2, HAAT family [K01998]
- Gal_03282: ABC-type branched-chain amino acid transport system, permease component [K01998]
- Gal_03319: amino acid/amide ABC transporter membrane protein 2, HAAT family [K01998]
- Gal_04185: amino acid/amide ABC transporter membrane protein 2, HAAT family [K01998]
- Gal_00106: amino acid/amide ABC transporter ATP-binding protein 1, HAAT family [K01995]
- Gal_01812: amino acid/amide ABC transporter ATP-binding protein 1, HAAT family [K01995]
- Gal_01689: amino acid/amide ABC transporter ATP-binding protein 1, HAAT family [K01995]
- Gal_02141: amino acid/amide ABC transporter ATP-binding protein 1, HAAT family [K01995]
- Gal_03245: amino acid/amide ABC transporter ATP-binding protein 1, HAAT family [K01995]
- Gal_03281: amino acid/amide ABC transporter ATP-binding protein 1, HAAT family [K01995]
- Gal_04188: amino acid/amide ABC transporter ATP-binding protein 1, HAAT family [K01995]
- Gal_03323: amino acid/amide ABC transporter ATP-binding protein 1, HAAT family [K01995]
- Gal_00105: amino acid/amide ABC transporter ATP-binding protein 2, HAAT family [K01996]
- Gal_01811: amino acid/amide ABC transporter ATP-binding protein 2, HAAT family [K01996]
- Gal_01690: amino acid/amide ABC transporter ATP-binding protein 2, HAAT family [K01996]
- Gal_02142: amino acid/amide ABC transporter ATP-binding protein 2, HAAT family [K01996]
- Gal_03244: amino acid/amide ABC transporter ATP-binding protein 2, HAAT family [K01996]
- Gal_03280: amino acid/amide ABC transporter ATP-binding protein 2, HAAT family [K01996]
- Gal_03317: amino acid/amide ABC transporter ATP-binding protein 2, HAAT family [K01996]
- Gal_04187: amino acid/amide ABC transporter ATP-binding protein 2, HAAT family [K01996]
- Gal_03429: amino acid/amide ABC transporter substrate-binding protein, HAAT family [K11959]
- Gal_03428: amino acid/amide ABC transporter membrane protein 1, HAAT family [K11960]
- Gal_03427: amino acid/amide ABC transporter membrane protein 2, HAAT family [K11961]
- Gal_03426: urea ABC transporter, ATP-binding protein UrtD [K11962]
- Gal_03425: amino acid/amide ABC transporter ATP-binding protein 2, HAAT family [K11963]
- Gal_00401: ABC-type oligopeptide transport system, periplasmic component [K13893]

## Compounds on the reference map, across all species
Orthophosphate; L-Glutamate; D-Glucose; Heme; Manganese; Glycine; Zinc cation; L-Alanine; L-Lysine; L-Aspartate; Glutathione; Sulfate; L-Arginine; L-Glutamine; L-Serine; Copper; L-Ornithine; L-Phenylalanine; Urea; Nitrite; Sucrose; sn-Glycerol 3-phosphate; D-Fructose; Oligopeptide; Dipeptide; Choline; Glycerol; Biotin; D-Ribose; L-Leucine; Putrescine; L-Histidine; myo-Inositol; N-Acetyl-D-glucosamine; L-Proline; L-Amino acid; D-Mannose; Cobalt ion; D-Xylose; L-Valine; Cellobiose; L-Threonine; Maltose; Adenosine; Lactose; Nitrate; Taurine; Riboflavin; L-Arabinose; HCO3-; Nickel; Inosine; Uridine; Spermidine; Thiosulfate; Deoxyguanosine; D-Galacturonate; Lipopolysaccharide; Thiamine; Xylitol; Guanosine; Mannitol; L-Isoleucine; 5-Aminolevulinate; Pectate; Cytidine; Carnitine; L-Cystine; Raffinose; Erythritol; Deoxyuridine; Deoxyadenosine; Betaine; D-Sorbitol; D-Methionine; Phospholipid; Deoxycytidine; Choline sulfate; Cyclomaltodextrin; alpha,alpha-Trehalose; Orthophosphoric monoester; Hydroxyproline; Inositol 1-phosphate; 4-Trimethylammoniobutanoate; 4-Amino-5-hydroxymethyl-2-methylpyrimidine; Sodium cation; Cyanate; D-Allose; Phthalate; Xylobiose; Bacitracin; Chitobiose; Nopaline; D-Rhamnose; Xanthosine; Lipoprotein; Maltotriose; Maltodextrin; Oleandomycin; Isomaltotriose; Digalacturonate; 2-Aminoethylphosphonate; Galactose oligosaccharide; Methyl beta-D-galactoside; (E)-4-(Trimethylammonio)but-2-enoate; Octopine; Ciprofloxacin; Melibiose; Deoxyinosine; Vitamin B12; Fe(III)hydroxamate; Fe(III)dicitrate; Fe-enterobactin; Molybdate; Norfloxacin; Capsular polysaccharide; Lipo-oligosaccharide; Teichoic acid; Hemine; Sparfloxacin; Moxifloxacin; Polymyxin B; Colistin sulfate; Fe2+; Fe3+; Alkanesulfonate; Coelichelin; AI-2; Mannopine; Nickel(2+); N-Formyl-4-amino-5-aminomethyl-2-methylpyrimidine; alpha-1,5-L-Arabinobiose; alpha-1,5-L-Arabinotriose; alpha-1,5-L-Arabinotetraose; Aldotetraouronic acid; Tungstate; D-Galactofuranose; S-Methyl-L-cysteine; Maltotetraose

This pathway is ABC transporters - Phaeobacter gallaeciensis DSM 26640.
KEGG pathway pgd02010
Class: Environmental Information Processing > Membrane transport

The ATP-binding cassette (ABC) transporters form one of the largest known protein families, and are widespread in bacteria, archaea, and eukaryotes. They couple ATP hydrolysis to active transport of a wide variety of substrates such as ions, sugars, lipids, sterols, peptides, proteins, and drugs. The structure of a prokaryotic ABC transporter usually consists of three components; typically two integral membrane proteins each having six transmembrane segments, two peripheral proteins that bind and hydrolyze ATP, and a periplasmic (or lipoprotein) substrate-binding protein. Many of the genes for the three components form operons as in fact observed in many bacterial and archaeal genomes. On the other hand, in a typical eukaryotic ABC transporter, the membrane spanning protein and the ATP-binding protein are fused, forming a multi-domain protein with the membrane-spanning domain (MSD) and the nucleotide-binding domain (NBD).
